Biotin biosynthesis in alpha proteobacterium IMCC14465

Class: Cofactor biosynthesis. Proteins placed by automatic annotation (unreviewed entries).

Sub-pathway: 7,8-diaminononanoate from 8-amino-7-oxononanoate (SAM route)
Step 1 of 1: adenosylmethionine--8-amino-7-oxononanoate transaminase (EC 2.6.1.62). Genes: bioA (IMCC14465_03780, J9E274)
  (8S)-8-amino-7-oxononanoate + S-adenosyl-L-methionine = S-adenosyl-4-methylsulfanyl-2-oxobutanoate + (7R,8S)-7,8-diammoniononanoate [RHEA:16861]

Sub-pathway: biotin from 7,8-diaminononanoate
Step 1 of 2: dethiobiotin synthase (EC 6.3.3.3). Genes: bioD (IMCC14465_03800, J9DJ77)
  (7R,8S)-7,8-diammoniononanoate + CO2 + ATP = (4R,5S)-dethiobiotin + ADP + phosphate + 3 H(+) [RHEA:15805]
Step 2 of 2: biotin synthase (EC 2.8.1.6). Genes: bioB (IMCC14465_07670, J9DGG9)
  (4R,5S)-dethiobiotin + (sulfur carrier)-SH + 2 reduced [2Fe-2S]-[ferredoxin] + 2 S-adenosyl-L-methionine = (sulfur carrier)-H + biotin + 2 5'-deoxyadenosine + 2 L-methionine + 2 oxidized [2Fe-2S]-[ferredoxin] [RHEA:22060]

Not placed at a step:
Member: 8-amino-7-oxononanoate synthase (EC 2.3.1.47). Genes: IMCC14465_03790 (J9A6I4)
  6-carboxyhexanoyl-[ACP] + L-alanine + H(+) = (8S)-8-amino-7-oxononanoate + holo-[ACP] + CO2 [RHEA:42288]
